iso-bile acids biosynthesis I in Candidatus Alloclostridium intestinigallinarum
Subsystem of Alloclostridium_intestinigallinarum_corn_gapFilled_adapted (ParkinsonLab/Chicken_microbiome), a genome-scale metabolic model of Candidatus Alloclostridium intestinigallinarum. It holds 4 reactions and 1 gene.

1. 3beta-hydroxysteroid dehydrogenase (rxn21855_c0), EC 1.1.1.391
   H+ + NADH + (5beta,7alpha,12alpha)-7,12-dihydroxy-3-oxocholan-24-oate <-> NAD + (3beta,5beta,7alpha,12alpha)-3,7,12-trihydroxycholan-24-oate  (cytosol)
   Genes: k141_485_1112_1891

2. 3beta-hydroxycholanate 3-dehydrogenase (NAD+) forming isoLCA (rxn41954_c0), EC 1.1.1.391
   NAD + Isolithocholate <-> H+ + NADH + 3-Oxo-5beta-cholanate  (cytosol)
   Genes: k141_485_1112_1891

3. 3beta-hydroxycholanate 3-dehydrogenase (NAD+) forming isoDCA (rxn42927_c0), EC 1.1.1.391
   NAD + 3beta,12alpha-dihydroxy-5beta-cholan-24-oate <-> H+ + NADH + (5beta,12alpha)-12-hydroxy-3-oxocholan-24-oate  (cytosol)
   Genes: k141_485_1112_1891

4. 3-beta hydroxysteroid dehydrogenase, NAD+ dependent (rxn90076_c0), EC 1.1.1.391
   H+ [cytosol] + NADH [cytosol] + (5beta,7alpha,12alpha)-7,12-dihydroxy-3-oxocholan-24-oate [extracellular space] <-> NAD [cytosol] + (3beta,5beta,7alpha,12alpha)-3,7,12-trihydroxycholan-24-oate [extracellular space]
   Genes: k141_485_1112_1891